Pathway: beta-Alanine metabolism - Methanothermobacter sp. THM-1
KEGG pathway mthm00410
Organism: Methanothermobacter sp. THM-1 (Prokaryotes > Archaea > Methanobacteriota > Methanothermobacter)
Projected from a reference pathway through KEGG orthologs, so not all of it need apply to this organism.
Class: Metabolism > Metabolism of other amino acids

Reactions
beta-Alanine => D-4'-Phosphopantothenate. ATP + (R)-4-Phosphopantoate + beta-Alanine <=> AMP + Diphosphate + D-4'-Phosphopantothenate (R09379, EC 6.3.2.36). Catalysed by 4-phosphopantoate---beta-alanine ligase: FZP57_03920.
L-Aspartate => beta-Alanine. L-Aspartate <=> beta-Alanine + CO2 (R00489, EC 4.1.1.11). Catalysed by tyrosine decarboxylase / aspartate 1-decarboxylase: mfnA (FZP57_07215).

Compounds on the reference map, across all species
Acetyl-CoA; L-Aspartate; Malonyl-CoA; beta-Alanine; Propanoyl-CoA; Uracil; L-Histidine; 3-Oxopropanoate; Spermidine; 4-Aminobutanoate; Malonate; Carnosine; 5,6-Dihydrouracil; 4-Aminobutyraldehyde; Spermine; Propynoate; Pantothenate; Propenoyl-CoA; 1,3-Diaminopropane; 3-Hydroxypropanoate; N-Acetyl-beta-alanine; beta-Alanyl-N(pi)-methyl-L-histidine; beta-Alanyl-CoA; 3-Ureidopropionate; D-4'-Phosphopantothenate; Quinolinate; beta-Alanyl-L-arginine; beta-Alanyl-L-lysine; 3-Aminopropanal; 3-Hydroxypropionyl-CoA; beta-Nitropropanoate; 3-Aminopropiononitrile

Related pathways
Pyrimidine metabolism; Alanine, aspartate and glutamate metabolism; Arginine and proline metabolism; Propanoate metabolism; Pantothenate and CoA biosynthesis
